Ascorbate and aldarate metabolism - Aphelocoma coerulescens (scrub jay)
KEGG pathway acoe00053
Organism: Aphelocoma coerulescens (scrub jay) (Eukaryotes > Animals > Birds > Passeriformes)
The steps and any description are KEGG's general ones. This genome's genes are matched to them by orthology.
Only part of this genome's gene assignments is listed here.
Class: Metabolism > Carbohydrate metabolism

[Ascorbate biosynthesis, animals, glucose-1P => ascorbate (module M00129, complete in this genome)]
Step 1: D-Glucose 1-phosphate => UDP-glucose. UTP + D-Glucose 1-phosphate <=> Diphosphate + UDP-glucose (R00289, EC 2.7.7.9). Catalysed by UTP--glucose-1-phosphate uridylyltransferase: UGP2 (138107639).
Step 2: UDP-glucose => UDP-glucuronate. UDP-glucose + H2O + 2 NAD+ <=> UDP-glucuronate + 2 NADH + 2 H+ (R00286, EC 1.1.1.22). Catalysed by UDPglucose 6-dehydrogenase: UGDH (138109893).
Step 3: UDP-glucuronate <=> beta-D-Glucuronoside. UDP-glucuronate + ROH <=> UDP + beta-D-Glucuronoside (R01383, EC 2.4.1.17). Catalysed by glucuronosyltransferase: 138113452, 138113456.
Step 4: beta-D-Glucuronoside => D-Glucuronate. H2O + beta-D-Glucuronoside <=> D-Glucuronate + Alcohol (R01478, EC 3.2.1.31). Catalysed by beta-glucuronidase: GUSB (138120687); klotho: KL (138109128).
Step 5: D-Glucuronate <=> L-Gulonate. L-Gulonate + NADP+ <=> D-Glucuronate + NADPH + H+ (R01481, EC 1.1.1.2). Catalysed by alcohol dehydrogenase (NADP+): AKR1A1 (138114130).
Step 6: L-Gulonate <=> L-Gulono-1,4-lactone. Reaction R02933.
Step 7: L-Gulono-1,4-lactone => Ascorbate. L-Gulono-1,4-lactone + Oxygen <=> L-xylo-Hexulonolactone + Hydrogen peroxide (R03184, EC 1.1.3.8). Catalysed by L-gulonolactone oxidase: 138108782. Then: Ascorbate <=> L-xylo-Hexulonolactone (R00647). Non-enzymatic. Alternatively: L-Gulono-1,4-lactone + Oxygen <=> Ascorbate + Hydrogen peroxide (R10053, EC 1.1.3.8). Catalysed by L-gulonolactone oxidase: 138108782.

[Further reactions]
* myo-Inositol => D-Glucuronate. myo-Inositol + Oxygen <=> D-Glucuronate + H2O (R01184, EC 1.13.99.1). Catalysed by inositol oxygenase: MIOX (138104505).
* UDP-glucuronate => D-Glucuronate. UDP-glucuronate + H2O <=> UDP + D-Glucuronate (R08615, EC 2.4.1.17). Catalysed by glucuronosyltransferase: 138113452, 138113456.
* D-Glucuronolactone <=> D-Glucarate. D-Glucuronolactone + NAD+ + 2 H2O <=> D-Glucarate + NADH + H+ (R02957, EC 1.2.1.3). Catalysed by aldehyde dehydrogenase (NAD+): ALDH16A1 (138101488), ALDH2 (138119144), 138120429, 138120747; aldehyde dehydrogenase family 9 member A1: ALDH9A1 (138114369); aldehyde dehydrogenase family 7 member A1: ALDH7A1 (138102976).
* 2,5-Dioxopentanoate <=> 2-Oxoglutarate. 2,5-Dioxopentanoate + NADP+ + H2O <=> 2-Oxoglutarate + NADPH + H+ (R00264, EC 1.2.1.3). Catalysed by aldehyde dehydrogenase (NAD+): ALDH16A1, ALDH2, 138120429, 138120747.

[Modules complete in this genome]
* Ascorbate biosynthesis, animals, glucose-1P => ascorbate (M00129)
